L-arginine degradation via ADI pathway in Spiroplasma corruscae

Class: Amino-acid degradation. Proteins placed by automatic annotation (unreviewed entries).

Sub-pathway: carbamoyl phosphate from L-arginine
Step 1 of 2: arginine deiminase (EC 3.5.3.6). Genes: arcA (SCORR_v1c06730, A0A222EPH8)
  L-arginine + H2O = L-citrulline + NH4(+) [RHEA:19597]
